A KEGG organism pathway
Organism: Massilia antarctica (Prokaryotes > Bacteria > Betaproteobacteria > Massilia)
The steps and any description are KEGG's general ones. This genome's genes are matched to them by orthology.

Reactions
  Anthranilate => Anthraniloyl-CoA. ATP + Anthranilate + CoA <=> AMP + Diphosphate + Anthraniloyl-CoA (R00982, EC 6.2.1.32). Catalysed by 2-aminobenzoate-CoA ligase: IV454_16825.
  Anthraniloyl-CoA => 2-Amino-5-oxocyclohex-1-enecarbonyl-CoA. Anthraniloyl-CoA + Oxygen + 2 NADH + 2 H+ <=> 2-Amino-5-oxocyclohex-1-enecarbonyl-CoA + H2O + 2 NAD+ (R03998, EC 1.14.13.40). Catalysed by anthraniloyl-CoA monooxygenase: IV454_16830.
  Anthraniloyl-CoA => 2-Amino-5-oxocyclohex-1-enecarbonyl-CoA. Anthraniloyl-CoA + Oxygen + 2 NADPH + 2 H+ <=> 2-Amino-5-oxocyclohex-1-enecarbonyl-CoA + H2O + 2 NADP+ (R03999, EC 1.14.13.40). Catalysed by anthraniloyl-CoA monooxygenase: IV454_16830.
  Phenol => 4-Hydroxybenzoate. 4-Hydroxybenzoate <=> Phenol + CO2 (R01238, EC 4.1.1.61). Catalysed by flavin prenyltransferase: IV454_07045.
  Benzamide => Benzoate. Benzamide + H2O <=> Benzoate + Ammonia (R05590, EC 3.5.1.4). Catalysed by amidase: IV454_25140.
  3-Hydroxyaminophenol <=> Aminohydroquinone (R06988, EC 5.4.4.3). Catalysed by 3-(hydroxyamino)phenol mutase: glnA (IV454_14670).
  3-Hydroxyaminophenol <=> 4-Aminocatechol (R09284, EC 5.4.4.3). Catalysed by 3-(hydroxyamino)phenol mutase: glnA.
  Links 4-Nitrobenzoate and 4-Hydroxylaminobenzoate. 4-Nitrobenzoate + 2 NADPH + 2 H+ <=> 4-Hydroxylaminobenzoate + 2 NADP+ + H2O (R13557, EC 1.7.1.-). Catalysed by 4-nitrobenzoate reductase: IV454_01285.

Name of this pathway: Aminobenzoate degradation - Massilia antarctica
KEGG pathway manc00627
Class: Metabolism > Xenobiotics biodegradation and metabolism
